Organism: Chenopodium quinoa
Source: MapMan bin assignment (PLAZA 5.0)

Genes assigned to this bin (2):
- AUR62033109
- LOC110727895 (thiamine pyrophosphokinase 2-like)

MapMan bin: Coenzyme metabolism > thiamine pyrophosphate biosynthesis > thiamine diphosphokinase
Identifier: 7.2.3
Parent bin: Coenzyme metabolism > thiamine pyrophosphate biosynthesis
